Organism: Chenopodium quinoa
Source: MapMan bin assignment (MapMan store resource 546)

Genes assigned to this bin (2):
- aur62038339-ra
- aur62023907-ra

MapMan bin: Protein biosynthesis > ribosome biogenesis > large ribosomal subunit (LSU) > LSU proteome > component eL28
Identifier: 17.1.2.1.29
Parent bin: Protein biosynthesis > ribosome biogenesis > large ribosomal subunit (LSU) > LSU proteome
